Carbohydrate metabolism > fermentation > acetic acid biosynthesis > aldehyde dehydrogenase (ALDH2B)
Beta vulgaris, MapMan bin assignment (PLAZA 5.0)

Identifier: 3.11.1.3
Parent bin: Carbohydrate metabolism > fermentation > acetic acid biosynthesis

Genes assigned to this bin (4):
EL10Ac5g10783, EL10Ac6g13659, EL10Ac6g13660, EL10Ac6g13661
